Organism: Plectonema cf. radiosum LEGE 06105. Proteins placed by automatic annotation (unreviewed entries).

Other members. Genes: IQ247_26420 (A0A8J7F7F9), IQ247_26445 (A0A8J7FGW4)

Pathway: glycosylphosphatidylinositol-anchor biosynthesis (glycolipid biosynthesis) in Plectonema cf. radiosum LEGE 06105.
